EIF5A hypusination in Ursus maritimus

Class: Protein modification. Proteins placed by automatic annotation (unreviewed entries).

Member: deoxyhypusine monooxygenase (EC 1.14.99.29). Genes: DOHH (A0A8M1FZE2)
  [eIF5A protein]-deoxyhypusine + AH2 + O2 = [eIF5A protein]-hypusine + A + H2O [RHEA:14101]
